Pyridoxine 5'-phosphate biosynthesis in Eulacestoma nigropectus

Class: Cofactor biosynthesis. Proteins placed by automatic annotation (unreviewed entries).

Sub-pathway: pyridoxine 5'-phosphate from D-erythrose 4-phosphate
Step 3 of 5: phosphoserine transaminase (EC 2.6.1.52). Genes: Psat1 (EULNIG_R10629, A0A7K8D8V7)
  O-phospho-L-serine + 2-oxoglutarate = 3-phosphooxypyruvate + L-glutamate [RHEA:14329]
